A KEGG organism pathway
Organism: Gracilinanus agilis (agile gracile opossum) (Eukaryotes > Animals > Mammals > Didelphimorphia)
Genes are placed on KEGG's reference pathway by orthology. The organism may not use every step.

Interactions and regulation (reference wiring, genes placed by orthology)
  GDP binds KRAS group (KRAS, NRAS, MRAS, RRAS, RRAS2, 123251828 [KRAS], 123232515 [NRAS]).
  NF1 activates KRAS group.
  KRAS group activates RASSF1, RASSF5, TIAM1, PIK3CD group (PIK3CD, PIK3CB, PIK3CA, PIK3R1, 123256513 [PIK3R1_2_3], 123256515 [PIK3R1_2_3]), AFDN, RAF1, RALGDS, RGL1, RGL2, PLCE1 and RALBP1.
  KRAS group inhibits BRAP/123256627 [BRAP] and RAPGEF5.
  RASSF5 activates STK4.
  RASSF1 activates STK4 and TIAM1.
  RASSF1 binds RASSF5.
  STK4 binds STK4.
  TIAM1 activates RAC1/RAC2/RAC3.
  RAC1/RAC2/RAC3 activates PAK1 group (PAK1, PAK2, PAK3, PAK4, PAK5, 123237916 [PAK6]) and RHOA/123237869 [RHOA].
  PIK3CD group activates RAC1/RAC2/RAC3.
  PIK3CD group activates Phosphatidylinositol-3,4,5-trisphosphate.
  Phosphatidylinositol-3,4,5-trisphosphate activates TIAM1 and AKT1/AKT2/AKT3.
  AKT1/AKT2/AKT3 activates IKBKG/CHUK/IKBKB.
  AKT1/AKT2/AKT3 inhibits BAD and RALGAPA2/RALGAPA1/RALGAPB by phosphorylation.
  AKT1/AKT2/AKT3 inhibits FOXO4.
  BAD inhibits BCL2L1.
  IKBKG/CHUK/IKBKB activates NFKB1/RELA.
  RALGAPA2/RALGAPA1/RALGAPB inhibits RALA/RALB.
  RALA/RALB activates MAPK9/MAPK8/MAPK10, EXOC2, PLD1/PLD2 and RALBP1.
  EXOC2 activates TBK1.
  TBK1 activates REL.
  RALBP1 activates CDC42 group (CDC42, 123238976 [CDC42], 123241296 [CDC42], 123249295 [CDC42]) and RAC1/RAC2/RAC3.
  CDC42 group activates MAPK9/MAPK8/MAPK10.
  FOXO4 activates FASLG.
  RGL2 activates RALA/RALB.
  RGL1 activates RALA/RALB.
  RALGDS activates RALA/RALB.
  RAF1 activates MAP2K1/MAP2K2 by phosphorylation.
  MAP2K1/MAP2K2 activates MAPK3/MAPK1 by phosphorylation.
  MAPK3/MAPK1 activates PLA1A group (PLA1A, PLA2G1B, PLA2G12B, PLA2G2F, PLA2G2C, PROCA1, PLA2G12A, PLA2G10, PLA2G3, PLA2G4D, PLA2G4E, PLA2G4A, PLA2G6, 123240920 [PLA2G], 123240996 [PLA2G], 123243119 [PLA2G], 123243120 [PLA2G], 123243121 [PLA2G], 123243122 [PLA2G], 123240716 [PLA2G4], 123242898 [PLA2G4], 123251283 [PLA2G16], 123251459 [PLA2G16]), ELK1 and ETS1/ETS2.
  RAPGEF5 activates RAP1A group (RAP1A, RAP1B, 123233503 [RAP1B], 123234910 [RAP1B]).
  BRAP/123256627 [BRAP] inhibits KSR1/KSR2.
  PLCE1 activates Diacylglycerol and D-myo-Inositol 1,4,5-trisphosphate.
  Diacylglycerol activates PRKCA group (PRKCA, PRKCB, 123254168 [PRKCG], 123255143 [PRKCG]).
  RALBP1 activates ARF6.
  ARF6 activates RAC1.
  RASA1 group (RASA1, RASA2, SYNGAP1, RASAL1, RASAL2, RASAL3, 123246846 [RASA4]) activates KRAS group.
  EGF group (EGF, FGF1, FGF2, FGF10, FGF22, FGF18, FGF17, FGF8, FGF7, FGF9, FGF6, FGF3, FGF5, FGF20, FGF16, FGF19, FGF21, FGF23, NGF, BDNF, NTF3, NTF4, INS, IGF1, PDGFA, PDGFB, PDGFD, PDGFC, CSF1, KITLG, FLT3LG, VEGFA, VEGFB, PGF, VEGFD, VEGFC, HGF, ANGPT1, ANGPT2, ANGPT4, EFNA5, EFNA1, 123255090 [FGF], 123245170 [EFNA], 123247783 [EFNA], 123254950 [EFNA]) activates EGFR group (EGFR, FGFR1, FGFR2, FGFR3, FGFR4, NGFR, NTRK1, NTRK2, INSR, IGF1R, PDGFRA, PDGFRB, CSF1R, KIT, FLT3, FLT1, FLT4, KDR, MET, TEK, EPHA2, 123230817 [NGFR], 123253770 [FLT1]).
  EGFR group activates SHC1 group (SHC1, SHC2, SHC3, SHC4).
  SHC1 group binds GRB2.
  GRB2 binds GAB1/GAB2 and PTPN11/123243044 [PTPN11].
  GRB2 activates SOS2/SOS1.
  SOS2/SOS1 activates KRAS group.
  HTR7 activates GNB1 group (GNB1, GNB2, GNB4, GNB5, GNG3, GNG4, GNG5, GNG7, GNG8, GNG10, GNG11, GNG14, GNG12, GNG13, GNGT1, GNGT2, 123254622 [GNB3]).
  HTR7 indirectly activates 3',5'-Cyclic AMP and Calcium cation.
  3',5'-Cyclic AMP activates PRKACA/PRKACB/123254019 [PKA].
  PRKACA/PRKACB/123254019 [PKA] activates RASGRF1/RASGRF2 by phosphorylation.
  RASGRF1/RASGRF2 activates KRAS group.
  GNB1 group activates RASGRF1/RASGRF2.
  Calcium cation activates CALML4 group (CALML4, CALM2, CALM1, CALML6, 123242560 [CALM], 123250523 [CALM], 123256534 [CALM], 123256535 [CALM]).
  CALML4 group activates RASGRF1/RASGRF2.
  123232290 [ZAP70] activates LAT.
  LAT activates PLCG1/PLCG2.
  PLCG1/PLCG2 activates Diacylglycerol.
  Diacylglycerol indirectly activates RASGRP1 group (RASGRP1, RASGRP2, RASGRP3, RASGRP4).
  RASGRP1 group activates KRAS group.
  GTP binds KRAS group.
  SHOC2 binds KRAS group and RAF1.
  SOS2/SOS1 activates NRAS group (KRAS, NRAS, 123251828 [KRAS], 123232515 [NRAS]) and MRAS.
  MRAS activates RASSF5, PIK3CD group, AFDN and RAPGEF5.
  NRAS group activates RASSF5, TIAM1, PIK3CD group, AFDN, RAF1, BRAP/123256627 [BRAP], RALGDS and PLCE1.
  RASGRP1 group activates NRAS group.
  RASGRF1 activates NRAS group, MRAS and RRAS.
  RRAS activates RASSF5, PIK3CD group, RAF1, RALGDS, PLCE1 and RALBP1.

Genes
  PIK3CD (123240288): phosphatidylinositol 4,5-bisphosphate 3-kinase catalytic subunit delta isoform [K00922; EC 2.7.1.153]
  PIK3CB (123242322): phosphatidylinositol 4,5-bisphosphate 3-kinase catalytic subunit beta isoform isoform X1 [K00922; EC 2.7.1.153]
  PIK3CA (123242831): phosphatidylinositol 4,5-bisphosphate 3-kinase catalytic subunit alpha isoform [K00922; EC 2.7.1.153]
  PLA2G1B (123232405): phospholipase A2 [K01047; EC 3.1.1.4]
  PLA2G12B (123236426): group XIIB secretory phospholipase A2-like protein isoform X1 [K01047; EC 3.1.1.4]
  123240920: phospholipase A2 homolog otoconin-22-like [K01047; EC 3.1.1.4]
  123240996: phospholipase A2, membrane associated-like [K01047; EC 3.1.1.4]
  123243119: phospholipase A2, membrane associated-like [K01047; EC 3.1.1.4]
  123243120: basic phospholipase A2 Sms-N6-like [K01047; EC 3.1.1.4]
  123243121: group IIE secretory phospholipase A2-like [K01047; EC 3.1.1.4]
  123243122: group IID secretory phospholipase A2-like [K01047; EC 3.1.1.4]
  PLA2G2F (123243123): group IIF secretory phospholipase A2 [K01047; EC 3.1.1.4]
  PLA2G2C (123243124): putative inactive group IIC secretory phospholipase A2 [K01047; EC 3.1.1.4]
  PROCA1 (123246796): protein PROCA1 [K01047; EC 3.1.1.4]
  PLA2G12A (123251059): group XIIA secretory phospholipase A2 [K01047; EC 3.1.1.4]
  PLA2G10 (123256332): group 10 secretory phospholipase A2 [K01047; EC 3.1.1.4]
  PLA2G3 (123256938): LOW QUALITY PROTEIN: group 3 secretory phospholipase A2 [K01047; EC 3.1.1.4]
  PLD1 (123242061): phospholipase D1 [K01115; EC 3.1.4.4]
  PLD2 (123244642): phospholipase D2 [K01115; EC 3.1.4.4]
  PLCG1 (123237416): 1-phosphatidylinositol 4,5-bisphosphate phosphodiesterase gamma-1 isoform X1 [K01116; EC 3.1.4.11]
  BAD (123251373): bcl2-associated agonist of cell death [K02158]
  CALML4 (123236129): calmodulin-like protein 4 isoform X1 [K02183]
  CALM2 (123236850): calmodulin-2 [K02183]
  CALM1 (123237842): calmodulin-1 isoform X1 [K02183]
  123242560: calmodulin-alpha-like [K02183]
  CALML6 (123243054): calmodulin-like protein 6 [K02183]
  123250523: calmodulin-alpha-like [K02183]
  123256534: calmodulin-1-like [K02183]
  123256535: calmodulin-1-like [K02183]
  NFKB1 (123252239): nuclear factor NF-kappa-B p105 subunit [K02580]
  NGF (123247200): beta-nerve growth factor [K02582]
  123230817: tumor necrosis factor receptor superfamily member 16-like [K02583]
  NGFR (123245383): tumor necrosis factor receptor superfamily member 16 [K02583]
  PIK3R1 (123236876): phosphatidylinositol 3-kinase regulatory subunit alpha isoform X1 [K02649]
  123256513: phosphoinositide-3-kinase regulatory subunit alpha/beta/delta [K02649]
  123256515: phosphoinositide-3-kinase regulatory subunit alpha/beta/delta [K02649]
  PRKCA (123245333): protein kinase C alpha type isoform X1 [K02677; EC 2.7.11.13]
  ETS1 (123240633): protein C-ets-1 isoform X1 [K02678]
  SOS2 (123233974): son of sevenless homolog 2 [K03099]
  SOS1 (123236829): son of sevenless homolog 1 isoform X1 [K03099]
  NTRK1 (123246086): high affinity nerve growth factor receptor [K03176; EC 2.7.10.1]
  HTR7 (123236319): 5-hydroxytryptamine receptor 7 [K04163]
  PRKACA (123232104): cAMP-dependent protein kinase catalytic subunit alpha [K04345; EC 2.7.11.11]
  PRKACB (123247653): cAMP-dependent protein kinase catalytic subunit beta isoform X1 [K04345; EC 2.7.11.11]
  123254019: cAMP-dependent protein kinase catalytic subunit alpha [K04345; EC 2.7.11.11]
  GNG14 (123232075): putative guanine nucleotide-binding protein G(I)/G(S)/G(O) subunit gamma-14 [K04347]
  GNG12 (123254868): guanine nucleotide-binding protein G(I)/G(S)/G(O) subunit gamma-12 [K04347]
  RASGRF1 (123234220): ras-specific guanine nucleotide-releasing factor 1 [K04349]
  RASGRP1 (123237919): RAS guanyl-releasing protein 1 [K04350]
  RASA1 (123236490): ras GTPase-activating protein 1 isoform X1 [K04352]
  RAP1A (123244057): ras-related protein Rap-1A isoform X1 [K04353]
  BDNF (123251915): LOW QUALITY PROTEIN: brain-derived neurotrophic factor [K04355]
  NTF3 (123250743): LOW QUALITY PROTEIN: neurotrophin-3 [K04356]
  EGF (123253141): pro-epidermal growth factor isoform X1 [K04357]
  FGF10 (123231489): fibroblast growth factor 10 [K04358]
  FGF22 (123232273): fibroblast growth factor 22 [K04358]
  FGF18 (123233788): fibroblast growth factor 18 [K04358]
  FGF17 (123234833): fibroblast growth factor 17 isoform X1 [K04358]
  FGF8 (123236241): fibroblast growth factor 8 isoform X1 [K04358]
  FGF7 (123237952): fibroblast growth factor 7 [K04358]
  FGF9 (123240604): fibroblast growth factor 9 [K04358]
  FGF6 (123249682): fibroblast growth factor 6 [K04358]
  FGF3 (123250969): fibroblast growth factor 3 [K04358]
  FGF5 (123251933): fibroblast growth factor 5 [K04358]
  FGF20 (123252000): fibroblast growth factor 20 [K04358]
  FGF16 (123253639): fibroblast growth factor 16 [K04358]
  123255090: fibroblast growth factor 4-like [K04358]
  PDGFA (123234190): platelet-derived growth factor subunit A isoform X1 [K04359]
  NTRK2 (123232189): BDNF/NT-3 growth factors receptor isoform X1 [K04360; EC 2.7.10.1]
  EGFR (123247456): epidermal growth factor receptor [K04361; EC 2.7.10.1]
  FGFR1 (123236988): fibroblast growth factor receptor 1 isoform X1 [K04362; EC 2.7.10.1]
  PDGFRA (123252399): platelet-derived growth factor receptor alpha [K04363; EC 2.7.10.1]
  GRB2 (123245523): growth factor receptor-bound protein 2 [K04364]
  RAF1 (123239466): RAF proto-oncogene serine/threonine-protein kinase isoform X1 [K04366; EC 2.7.11.1]
  MAP2K1 (123238040): dual specificity mitogen-activated protein kinase kinase 1 [K04368; EC 2.7.12.2]
  MAP2K2 (123243007): dual specificity mitogen-activated protein kinase kinase 2 [K04369; EC 2.7.12.2]
  MAPK3 (123230857): mitogen-activated protein kinase 3 [K04371; EC 2.7.11.24]
  MAPK1 (123245714): mitogen-activated protein kinase 1 isoform X1 [K04371; EC 2.7.11.24]
  ELK1 (123254042): ETS domain-containing protein Elk-1 isoform X1 [K04375]
  FASLG (123245896): LOW QUALITY PROTEIN: tumor necrosis factor ligand superfamily member 6 [K04389]
  RAC1 (123234292): ras-related C3 botulinum toxin substrate 1 isoform X1 [K04392]
  123238976: cell division control protein 42 homolog [K04393]
  CDC42 (123240362): cell division control protein 42 homolog isoform X1 [K04393]
  123241296: cell division control protein 42 homolog [K04393]
  123249295: cell division control protein 42 homolog [K04393]
  PAK1 (123240520): serine/threonine-protein kinase PAK 1 isoform X1 [K04409; EC 2.7.11.1]
  PAK2 (123242334): serine/threonine-protein kinase PAK 2 [K04410; EC 2.7.11.1]
  STK4 (123237114): serine/threonine-protein kinase 4 [K04411]
  MAPK9 (123237465): mitogen-activated protein kinase 9 isoform X1 [K04440; EC 2.7.11.24]
  MAPK8 (123238271): mitogen-activated protein kinase 8 [K04440; EC 2.7.11.24]
  MAPK10 (123251179): mitogen-activated protein kinase 10 isoform X1 [K04440; EC 2.7.11.24]
  AKT1 (123237620): RAC-alpha serine/threonine-protein kinase [K04456; EC 2.7.11.1]
  AKT2 (123242998): RAC-beta serine/threonine-protein kinase isoform X1 [K04456; EC 2.7.11.1]
  AKT3 (123247425): RAC-gamma serine/threonine-protein kinase [K04456; EC 2.7.11.1]
  CHUK (123236476): inhibitor of nuclear factor kappa-B kinase subunit alpha [K04467; EC 2.7.11.10]
  123237869: transforming protein RhoA-like isoform X1 [K04513]
  RHOA (123249464): transforming protein RhoA [K04513]
  INS (123256044): insulin [K04526]
  INSR (123256825): insulin receptor [K04527; EC 2.7.10.1]
  GNB1 (123240150): guanine nucleotide-binding protein G(I)/G(S)/G(T) subunit beta-1 [K04536]
  GNB2 (123244840): guanine nucleotide-binding protein G(I)/G(S)/G(T) subunit beta-2 [K04537]
  GNB4 (123242834): guanine nucleotide-binding protein subunit beta-4 [K04538]
  GNB5 (123237937): guanine nucleotide-binding protein subunit beta-5 [K04539]
  GNG3 (123251886): guanine nucleotide-binding protein G(I)/G(S)/G(O) subunit gamma-3 [K04540]
  GNG4 (123245546): guanine nucleotide-binding protein G(I)/G(S)/G(O) subunit gamma-4 [K04541]
  GNG5 (123244419): guanine nucleotide-binding protein G(I)/G(S)/G(O) subunit gamma-5 [K04542]
  GNG7 (123243826): guanine nucleotide-binding protein G(I)/G(S)/G(O) subunit gamma-7 [K04543]
  GNG8 (123242968): guanine nucleotide-binding protein G(I)/G(S)/G(O) subunit gamma-8 [K04544]
  GNG10 (123231222): guanine nucleotide-binding protein G(I)/G(S)/G(O) subunit gamma-10 [K04545]
  GNG11 (123230621): guanine nucleotide-binding protein G(I)/G(S)/G(O) subunit gamma-11 [K04546]
  GNG13 (123230928): guanine nucleotide-binding protein G(I)/G(S)/G(O) subunit gamma-13 [K04547]
  GNGT1 (123230622): guanine nucleotide-binding protein G(T) subunit gamma-T1 isoform X1 [K04548]
  GNGT2 (123245703): guanine nucleotide-binding protein G(I)/G(S)/G(O) subunit gamma-T2 [K04549]
  BCL2L1 (123237395): bcl-2-like protein 1 isoform X1 [K04570]
  RELA (123251290): transcription factor p65 isoform X1 [K04735]
  IGF1R (123238083): insulin-like growth factor 1 receptor [K05087; EC 2.7.10.1]
  PDGFRB (123233823): platelet-derived growth factor receptor beta [K05089; EC 2.7.10.1]
  CSF1R (123233824): macrophage colony-stimulating factor 1 receptor [K05090; EC 2.7.10.1]
  KIT (123252398): mast/stem cell growth factor receptor Kit [K05091; EC 2.7.10.1]
  FLT3 (123241275): receptor-type tyrosine-protein kinase FLT3 [K05092; EC 2.7.10.1]
  FGFR2 (123234272): fibroblast growth factor receptor 2 [K05093; EC 2.7.10.1]
  FGFR3 (123252878): fibroblast growth factor receptor 3 [K05094; EC 2.7.10.1]
  FGFR4 (123235492): fibroblast growth factor receptor 4 [K05095; EC 2.7.10.1]
  FLT1 (123241274): vascular endothelial growth factor receptor 1 [K05096; EC 2.7.10.1]
  123253770: vascular endothelial growth factor receptor kdr-like [K05096; EC 2.7.10.1]
  FLT4 (123233760): vascular endothelial growth factor receptor 3 [K05097; EC 2.7.10.1]
  KDR (123252924): vascular endothelial growth factor receptor 2 [K05098; EC 2.7.10.1]
  MET (123250354): hepatocyte growth factor receptor [K05099; EC 2.7.10.1]
  EPHA2 (123240981): ephrin type-A receptor 2 [K05103; EC 2.7.10.1]
  TEK (123234658): angiopoietin-1 receptor [K05121; EC 2.7.10.1]
  GRIN1 (123233595): glutamate receptor ionotropic, NMDA 1 [K05208]
  GRIN2B (123249044): glutamate receptor ionotropic, NMDA 2B [K05210]
  TBK1 (123250320): serine/threonine-protein kinase TBK1 [K05410; EC 2.7.11.10]
  VEGFA (123246427): vascular endothelial growth factor A [K05448]
  VEGFD (123242540): vascular endothelial growth factor D [K05449]
  VEGFC (123251466): vascular endothelial growth factor C [K05449]
  PDGFD (123241052): platelet-derived growth factor D isoform X1 [K05450]
  PDGFC (123252942): platelet-derived growth factor C [K05450]
  CSF1 (123246710): macrophage colony-stimulating factor 1 [K05453]
  FLT3LG (123242892): fms-related tyrosine kinase 3 ligand [K05454]
  IGF1 (123250427): insulin-like growth factor I isoform X1 [K05459]
  HGF (123249991): hepatocyte growth factor [K05460]
  KITLG (123250135): kit ligand [K05461]
  EFNA5 (123236227): ephrin-A5 [K05462]
  EFNA1 (123244853): ephrin-A1 [K05462]
  123245170: ephrin-A1-like [K05462]
  123247783: ephrin-A3 isoform X1 [K05462]
  123254950: ephrin-A2-like [K05462]
  ANGPT1 (123255219): angiopoietin-1 [K05465]
  ANGPT2 (123237008): angiopoietin-2 isoform X1 [K05466]
  ANGPT4 (123237389): angiopoietin-4 [K05467]
  AFDN (123243794): afadin [K05702]
  TIAM1 (123239605): T-lymphoma invasion and metastasis-inducing protein 1 [K05731]
  PAK3 (123253292): serine/threonine-protein kinase PAK 3 [K05733; EC 2.7.11.1]
  PAK4 (123240041): serine/threonine-protein kinase PAK 4 [K05734; EC 2.7.11.1]
  123237916: serine/threonine-protein kinase PAK 6 isoform X1 [K05735; EC 2.7.11.1]
  PAK5 (123233372): serine/threonine-protein kinase PAK 5 [K05736; EC 2.7.11.1]
  PLCG2 (123237042): 1-phosphatidylinositol 4,5-bisphosphate phosphodiesterase gamma-2 [K05859; EC 3.1.4.11]
  PLCE1 (123238224): 1-phosphatidylinositol 4,5-bisphosphate phosphodiesterase epsilon-1 isoform X1 [K05860; EC 3.1.4.11]
  SHC1 (123244440): SHC-transforming protein 1 isoform X1 [K06279]
  ABL1 (123237223): tyrosine-protein kinase ABL1 isoform X1 [K06619; EC 2.7.10.2]
  IKBKB (123233417): inhibitor of nuclear factor kappa-B kinase subunit beta [K07209; EC 2.7.11.10]
  IKBKG (123253779): NF-kappa-B essential modulator [K07210]
  123243044: tyrosine-protein phosphatase non-receptor type 11-like [K07293; EC 3.1.3.48]
  PTPN11 (123256872): tyrosine-protein phosphatase non-receptor type 11 [K07293; EC 3.1.3.48]
  123232290: tyrosine-protein kinase ZAP-70 [K07360; EC 2.7.10.2]
  LAT (123230879): LOW QUALITY PROTEIN: linker for activation of T-cells family member 1 [K07362]
  123254622: guanine nucleotide-binding protein G(I)/G(S)/G(T) subunit beta-3 [K07825]
  KRAS (123248684): GTPase KRas isoform X1 [K07827]
  123251828: GTPase KRas [K07827]
  123232515: GTPase NRas-like [K07828]
  NRAS (123247194): GTPase NRas [K07828]
  RRAS (123254538): ras-related protein R-Ras isoform X1 [K07829]
  RRAS2 (123252907): ras-related protein R-Ras2 [K07830]
  MRAS (123241522): ras-related protein M-Ras [K07831]
  RALA (123230641): Ras-related protein Ral-A [K07834]
  RALB (123242297): Ras-related protein Ral-B [K07835]
  123233503: ras-related protein Rap-1b-like [K07836]
  123234910: ras-related protein Rap-1b-like isoform X1 [K07836]
  RAP1B (123248572): ras-related protein Rap-1b [K07836]
  RAC2 (123250082): ras-related C3 botulinum toxin substrate 2 [K07860]
  RAC3 (123247605): ras-related C3 botulinum toxin substrate 3 isoform X1 [K07861]
  RAB5A (123248760): ras-related protein Rab-5A [K07887]
  RAB5B (123248752): ras-related protein Rab-5B [K07888]
  RAB5C (123247994): ras-related protein Rab-5C [K07889]
  ARF6 (123235763): ADP-ribosylation factor 6 [K07941]
  RASSF5 (123243677): ras association domain-containing protein 5 isoform X1 [K08015]
  RAPGEF5 (123248803): Rap guanine nucleotide exchange factor 5 [K08019]
  NF1 (123244367): neurofibromin [K08052]
  RASA2 (123242771): ras GTPase-activating protein 2 isoform X1 [K08053]
  GAB2 (123240526): GRB2-associated-binding protein 2 [K08091]
  RALGDS (123233620): ral guanine nucleotide dissociation stimulator [K08732]
  RALBP1 (123239572): RalA-binding protein 1 [K08773]
  ABL2 (123247947): tyrosine-protein kinase ABL2 isoform X1 [K08887; EC 2.7.10.2]
  REL (123233349): c-Rel proto-oncogene protein [K09254]
  GAB1 (123253006): GRB2-associated-binding protein 1 [K09593]
  RASSF1 (123247685): ras association domain-containing protein 1 isoform X1 [K09850]
  BRAP (123244904): BRCA1-associated protein isoform X1 [K10632; EC 2.3.2.27]
  123256627: BRCA1-associated protein-like [K10632; EC 2.3.2.27]
  RASGRF2 (123236535): ras-specific guanine nucleotide-releasing factor 2 isoform X1 [K12326]
  FOXO4 (123254556): forkhead box protein O4 [K12358]
  RASGRP2 (123253095): RAS guanyl-releasing protein 2 [K12361]
  RASGRP3 (123237050): ras guanyl-releasing protein 3 isoform X1 [K12362]
  RASGRP4 (123243002): RAS guanyl-releasing protein 4 isoform X1 [K12363]
  NTF4 (123243043): neurotrophin-4 [K12457]
  PLA1A (123242377): phospholipase A1 member A [K13618; EC 3.1.1.111]
  KSR1 (123246790): kinase suppressor of Ras 1 [K14958]
  PLA2G4D (123234074): cytosolic phospholipase A2 delta [K16342; EC 3.1.1.4]
  PLA2G4E (123234075): cytosolic phospholipase A2 epsilon [K16342; EC 3.1.1.4]
  123240716: cytosolic phospholipase A2 gamma-like [K16342; EC 3.1.1.4]
  123242898: cytosolic phospholipase A2 gamma-like [K16342; EC 3.1.1.4]
  PLA2G4A (123244960): cytosolic phospholipase A2 [K16342; EC 3.1.1.4]
  PLA2G6 (123248769): 85/88 kDa calcium-independent phospholipase A2 isoform X1 [K16343; EC 3.1.1.4]
  123251283: phospholipase A and acyltransferase 3-like [K16817; EC 3.1.1.32, 3.1.1.4]
  123251459: phospholipase A and acyltransferase 3-like [K16817; EC 3.1.1.32, 3.1.1.4]
  VEGFB (123255628): vascular endothelial growth factor B [K16858]
  PGF (123235857): placenta growth factor [K16859]
  PDGFB (123250075): platelet-derived growth factor subunit B [K17386]
  SHC2 (123256803): SHC-transforming protein 2 [K17447]
  SHC3 (123231336): LOW QUALITY PROTEIN: SHC-transforming protein 3 [K17448]
  SHC4 (123234105): SHC-transforming protein 4 [K17449]
  123246846: Ras GTPase-activating protein 4 [K17630]
  SYNGAP1 (123244384): Ras/Rap GTPase-activating protein SynGAP [K17631]
  RASAL1 (123256877): RAS protein activator-like 1 [K17632]
  RASAL2 (123247562): RAS protein activator-like 2 [K17633]
  RASAL3 (123256752): RAS protein activator-like 3 [K17634]
  RGL1 (123247302): ral guanine nucleotide dissociation stimulator-like 1 [K17635]
  RGL2 (123245248): ral guanine nucleotide dissociation stimulator-like 2 [K17636]
  EXOC2 (123240552): exocyst complex component 2 [K17637]
  FGF1 (123235626): fibroblast growth factor 1 isoform X1 [K18496]
  FGF2 (123251436): LOW QUALITY PROTEIN: fibroblast growth factor 2 [K18497]
  KSR2 (123256893): kinase suppressor of Ras 2 [K18529; EC 2.7.11.1]
  SHOC2 (123238167): leucine-rich repeat protein SHOC2 [K19613]
  PRKCB (123231861): protein kinase C beta type isoform X1 [K19662; EC 2.7.11.13]
  123254168: protein kinase C gamma type-like [K19663; EC 2.7.11.13]
  123255143: protein kinase C gamma type-like [K19663; EC 2.7.11.13]
  ETS2 (123242497): C-ets-2 [K21932]
  FGF23 (123250048): fibroblast growth factor 23 [K22428]
  FGF21 (123256030): fibroblast growth factor 21 isoform X1 [K22429]
  FGF19 (123251095): fibroblast growth factor 19 [K22603]
  RALGAPA2 (123236917): Ral GTPase-activating protein subunit alpha [K25768]
  RALGAPA1 (123237688): Ral GTPase-activating protein subunit alpha [K25768]
  RALGAPB (123237410): Ral GTPase-activating protein subunit beta [K25769]

The pathway described above: Ras signaling pathway - Gracilinanus agilis (agile gracile opossum)
KEGG pathway gas04014
Class: Environmental Information Processing > Signal transduction
